S-adenosyl-L-methionine biosynthesis in Arcticibacterium luteifluviistationis

Class: Amino-acid biosynthesis. Proteins placed by automatic annotation (unreviewed entries).

Sub-pathway: S-adenosyl-L-methionine from L-methionine
Step 1 of 1: methionine adenosyltransferase (EC 2.5.1.6). Genes: metK (DJ013_06500, A0A2Z4G9T4)
  L-methionine + ATP + H2O = S-adenosyl-L-methionine + phosphate + diphosphate [RHEA:21080]
